beta-Lactam resistance - Loigolactobacillus coryniformis subsp. torquens
KEGG pathway lcy01501
Organism: Loigolactobacillus coryniformis subsp. torquens (Prokaryotes > Bacteria > Bacilli > Loigolactobacillus)
The steps and any description are KEGG's general ones. This genome's genes are matched to them by orthology.
Class: Human Diseases > Drug resistance: antimicrobial

The beta-lactam antibiotics are the most widely used group of antibiotics, which exert their effect by interfering with the structural crosslinking of peptidoglycans in bacterial cell walls. Over the past decades, a rapid increase in the number of beta-lactam-resistant clinical isolates is observed. Bacterial resistance to beta-lactam antibiotics can be achieved by any of the following strategies: producing inactivating enzymes called beta-lactamases, altering the beta-lactam targets of penicillin-binding proteins (PBPs), reducing transport of beta-lactams into the periplasmic space via changes in porins, and using the mechanisms for exclusion of beta-lactams by way of efflux pumps. Resistance may result from intrinsic properties of organisms, through gene mutations, and through plasmid- and transposon-specified genes.

Interactions and regulation (reference wiring, genes placed by orthology)
beta-Lactam antibiotics inhibits LC20004_08015 [mrcA], LC20004_09850 [pbp1b] and LC20004_09185 [pbp2A].
beta-Lactam antibiotics indirectly activates LC20004_00590 [oppA] group (LC20004_00590 [oppA], LC20004_04700 [oppA], LC20004_12215 [oppA], LC20004_04705 [oppB], LC20004_04710 [oppC], LC20004_04715 [oppD], LC20004_04720 [oppF]).

Genes
LC20004_00590: peptide ABC transporter substrate-binding protein [K15580]
LC20004_04700: peptide ABC transporter substrate-binding protein [K15580]
LC20004_12215: peptide ABC transporter substrate-binding protein [K15580]
LC20004_04705: peptide ABC transporter permease [K15581]
LC20004_04710: peptide ABC transporter permease [K15582]
LC20004_04715: peptide ABC transporter ATP-binding protein [K15583]
LC20004_04720: ABC transporter ATP-binding protein [K10823]
LC20004_08015: penicillin-binding protein [K05366; EC 2.4.99.28, 3.4.16.4]
LC20004_09850: carboxypeptidase [K03693]
LC20004_09185: carboxypeptidase [K12555; EC 2.4.99.28, 3.4.16.4]
